PWY1ZNC-1 in Dictyota dichotoma
Subsystem of 16bestgem Dictyota dichotoma MALE, a genome-scale metabolic model of Dictyota dichotoma. It holds 4 reactions and 10 genes.

1. ATP:sulfate adenylyltransferase
   ATP + H+ + sulfate <=> adenosine 5'-phosphosulfate + diphosphate  (cytosol)
   Genes: (D_dichotoma_M_contig211_6901_1) or (D_dichotoma_M_contig1083_710_1) or (D_dichotoma_M_contig754_18382_1) or (D_dichotoma_M_contig2293_7731_1) or (D_dichotoma_M_contig462_14550_1) or (D_dichotoma_M_contig105_482_1 and D_dichotoma_M_contig1083_710_1)

2. ATP:adenylylsulfate 3'-phosphotransferase
   adenosine 5'-phosphosulfate + ATP => H+ + 3'-phosphoadenylyl-sulfate + ADP  (cytosol)
   Genes: (D_dichotoma_M_contig754_18382_1) or (D_dichotoma_M_contig2293_7731_1) or (D_dichotoma_M_contig1083_710_1) or (D_dichotoma_M_contig462_14550_1) or (D_dichotoma_M_contig588_16736_1 and D_dichotoma_M_contig822_19045_1) or (D_dichotoma_M_contig105_482_1 and D_dichotoma_M_contig1083_710_1)

3. 1.8.4.8-RXN
   3'-phosphoadenylyl-sulfate + a reduced thioredoxin => adenosine 3',5'-bisphosphate + sulfite + an oxidized thioredoxin + 2 H+  (cytosol)
   Genes: D_dichotoma_M_contig1311_2428_1

4. SULFITE-REDUCTASE-FERREDOXIN-RXN
   sulfite + 6 a reduced ferredoxin [iron-sulfur] cluster + 8 H+ => hydrogen sulfide + 6 an oxidized ferredoxin [iron-sulfur] cluster + 3 H2O  (cytosol)
   Genes: D_dichotoma_M_contig1319_2454_1

Genes: D_dichotoma_M_contig1311_2428_1, D_dichotoma_M_contig754_18382_1, D_dichotoma_M_contig2293_7731_1, D_dichotoma_M_contig1083_710_1, D_dichotoma_M_contig462_14550_1, D_dichotoma_M_contig588_16736_1, D_dichotoma_M_contig822_19045_1, D_dichotoma_M_contig105_482_1, D_dichotoma_M_contig211_6901_1, D_dichotoma_M_contig1319_2454_1